Organism: Solanum tuberosum
Source: MapMan bin assignment (Mercator4 v7, UniTato)

Genes assigned to this bin (1):
- Soltu.DM.11G010060

MapMan bin: Photosynthesis > photophosphorylation > photosystem I > assembly and maintenance > assembly factor *(PYG7)
Identifier: 1.1.4.3.4
Parent bin: Photosynthesis > photophosphorylation > photosystem I > assembly and maintenance
